# Candidatus Izimaplasma sp. HR1

Carbohydrate-active enzymes of this genome, by CAZy family (locus or protein name [GenBank protein]).
Taxonomy ID: 1541959
Lineage: cellular organisms; Bacteria; Terrabacteria group; Tenericutes; Candidatus Izimaplasma; unclassified Candidatus Izimaplasma
Glycoside Hydrolases (GH) in 14 proteins; GlycosylTransferases (GT) in 7 proteins; Carbohydrate Esterases (CE) in 1 proteins; Carbohydrate-Binding Modules (CBM) in 4 proteins

GH2 (1): KQ51_00856 [AIO18736.1]
GH13 (7): KQ51_00382 [AIO18270.1]; KQ51_00578 (Glge2) [AIO18458.1]; KQ51_00803 (AmyX) [AIO18683.1]; KQ51_00936 (GlgE) [AIO18816.1]; KQ51_01001 [AIO18880.1]; KQ51_01464 (Mall_2) [AIO19340.1]; KQ51_01502 (DexB) [AIO19378.1]
GH38 (1): KQ51_01535 (MngB) [AIO19411.1]
GH65 (1): KQ51_01496 (TreP) [AIO19372.1]
GH66 (1): KQ51_01503 [AIO19379.1]
GT4 (3): KQ51_00733 [AIO18613.1]; KQ51_00737 [AIO18617.1]; KQ51_01499 (MfpsA) [AIO19375.1]
GT5 (2): KQ51_00916 (Glga_1) [AIO18796.1]; KQ51_01288 (Glga_2) [AIO19165.1]
GT8 (1): KQ51_00532 [AIO18415.1]
GT35 (1): KQ51_00917 (GlgP) [AIO18797.1]
CE9 (1): KQ51_01520 (NagA) [AIO19396.1]
CBM34+GH13 (1): KQ51_01465 (NplT) [AIO19341.1]
CBM41+CBM48+GH13 (1): KQ51_00991 (PulA) [AIO18870.1]
CBM48+GH13 (1): KQ51_00914 (GlgB) [AIO18794.1]